Phosphatidylethanolamine biosynthesis in Prevotella brunnea

Class: Phospholipid metabolism. Proteins placed by automatic annotation (unreviewed entries).

Sub-pathway: phosphatidylethanolamine from CDP-diacylglycerol
Step 2 of 2: phosphatidylserine decarboxylase (EC 4.1.1.65). Genes: psd (ETF27_02620, A0A5C8GLA2)
  a 1,2-diacyl-sn-glycero-3-phospho-L-serine + H(+) = a 1,2-diacyl-sn-glycero-3-phosphoethanolamine + CO2 [RHEA:20828]
